MapMan bin: Multi-process regulation > phosphatidylinositol and inositol phosphate system > biosynthesis > lyso-phosphatidylinositol acyltransferase (LPIAT)
Species: Oryza sativa ssp. japonica
Database: MapMan bin assignment (PLAZA 5.0)
Identifier: 27.5.1.2
Parent bin: Multi-process regulation > phosphatidylinositol and inositol phosphate system > biosynthesis

Genes assigned to this bin (1):
- LOC4326817 (tafazzin)
